Gluconeogenesis in Candidatus Nitrosopelagicus brevis

Class: Carbohydrate biosynthesis. Proteins placed by automatic annotation (unreviewed entries).

Member: fructose-bisphosphatase (EC 3.1.3.11). Genes: A7X95_02175 (A0A0A7UZW4)
  beta-D-fructose 1,6-bisphosphate + H2O = beta-D-fructose 6-phosphate + phosphate [RHEA:11064]
Member: triose-phosphate isomerase (EC 5.3.1.1). Genes: A7X95_01060 (A0A2R6TBK4)
  D-glyceraldehyde 3-phosphate = dihydroxyacetone phosphate [RHEA:18585]
Member: phosphoenolpyruvate carboxykinase (ATP) (EC 4.1.1.49). Genes: pckA (A7X95_03455, A0A2R6TCY6)
  oxaloacetate + ATP = phosphoenolpyruvate + ADP + CO2 [RHEA:18617]
